L-phenylalanine biosynthesis in Pseudodesulfovibrio hydrargyri

Class: Amino-acid biosynthesis. Proteins placed by automatic annotation (unreviewed entries).

Sub-pathway: phenylpyruvate from prephenate
Step 1 of 1: prephenate dehydratase (EC 4.2.1.51); chorismate mutase (EC 5.4.99.5). Genes: pheA (BerOc1_02916, A0A1J5N5S7)
  prephenate + H(+) = 3-phenylpyruvate + CO2 + H2O [RHEA:21648]
  chorismate = prephenate [RHEA:13897]
